Pathway: Porphyrin metabolism - Candidatus Xiphinematobacter sp. Idaho Grape
KEGG pathway xii00860
Organism: Candidatus Xiphinematobacter sp. Idaho Grape (Prokaryotes > Bacteria > Verrucomicrobiota > Xiphinematobacter)
Genes are placed on KEGG's reference pathway by orthology. The organism may not use every step.
Class: Metabolism > Metabolism of cofactors and vitamins

[Heme biosynthesis, plants and bacteria, glutamate => heme (module M00121, partly present)]
(1) L-Glutamate => L-Glutamyl-tRNA(Glu). tRNA(Glu) + L-Glutamate + ATP <=> L-Glutamyl-tRNA(Glu) + Diphosphate + AMP (R05578, EC 6.1.1.17). Catalysed by glutamyl-tRNA synthetase: gltX1 (AMD24_00668).
(2) L-Glutamyl-tRNA(Glu) => (S)-4-Amino-5-oxopentanoate. L-Glutamyl-tRNA(Glu) + NADPH + H+ <=> (S)-4-Amino-5-oxopentanoate + tRNA(Glu) + NADP+ (R04109, EC 1.2.1.70). Catalysed by glutamyl-tRNA reductase: hemA (AMD24_00850).
(3) (S)-4-Amino-5-oxopentanoate => 5-Aminolevulinate. 5-Aminolevulinate <=> (S)-4-Amino-5-oxopentanoate (R02272, EC 5.4.3.8). Catalysed by glutamate-1-semialdehyde 2,1-aminomutase: hemL (AMD24_00854).
(4) 5-Aminolevulinate => Porphobilinogen. 2 5-Aminolevulinate <=> Porphobilinogen + 2 H2O (R00036, EC 4.2.1.24). Catalysed by porphobilinogen synthase: hemB (AMD24_00831).
(5) Porphobilinogen => Hydroxymethylbilane. 4 Porphobilinogen + H2O <=> Hydroxymethylbilane + 4 Ammonia (R00084, EC 2.5.1.61). Catalysed by hydroxymethylbilane synthase: hemC (AMD24_00851).
(6) Hydroxymethylbilane => Uroporphyrinogen III. Hydroxymethylbilane <=> Uroporphyrinogen III + H2O (R03165, EC 4.2.1.75). Catalysed by uroporphyrinogen III methyltransferase / synthase: nasF (AMD24_00852).
(7) Uroporphyrinogen III => Coproporphyrinogen III. Reaction R03197. No gene is listed for this step.
(8) Coproporphyrinogen III => Protoporphyrinogen IX. Reaction R03220 or R06895. No gene is listed for this step.
(9) Protoporphyrinogen IX => Protoporphyrin. Reaction R03222 or R09489 or R12605. No gene is listed for this step.
(10) Protoporphyrin => Heme. Reaction R00310. No gene is listed for this step.

[Further reactions]
  Uroporphyrinogen III => Precorrin 2. 2 S-Adenosyl-L-methionine + Uroporphyrinogen III <=> 2 S-Adenosyl-L-homocysteine + Precorrin 2 (R03194, EC 2.1.1.107). Catalysed by uroporphyrinogen III methyltransferase / synthase: nasF.
  Sirohydrochlorin => Cobalt-sirohydrochlorin. Sirohydrochlorin + Cobalt ion <=> Cobalt-sirohydrochlorin + 2 H+ (R05807, EC 4.99.1.3). Catalysed by sirohydrochlorin cobaltochelatase: AMD24_00776.
  Fe-coproporphyrin III => Heme. Fe-coproporphyrin III + 2 Hydrogen peroxide <=> Heme + 2 CO2 + 4 H2O (R11522, EC 1.3.98.5). Catalysed by hydrogen peroxide-dependent heme synthase: AMD24_00296.
  Heme => Heme O. Heme + H2O + trans,trans-Farnesyl diphosphate <=> Heme O + Diphosphate (R07411, EC 2.5.1.141). Catalysed by heme o synthase: ctaB (AMD24_00040).
  Heme O => Heme A. Heme O + H2O + 2 Acceptor <=> Heme A + 2 Reduced acceptor (R07412, EC 1.17.99.9). Catalysed by heme a synthase: ctaA (AMD24_00039).
